Menaquinone biosynthesis in Metapseudomonas resinovorans NBRC 106553

Class: Quinol/quinone metabolism. Proteins placed by automatic annotation (unreviewed entries).

Sub-pathway: menaquinol from 1,4-dihydroxy-2-naphthoate
Step 2 of 2: demethylmenaquinone methyltransferase (EC 2.1.1.163); 2-methoxy-6-polyprenyl-1,4-benzoquinol methylase (EC 2.1.1.201). Genes: ubiE (PCA10_52840, S6B1F0)
  a 2-demethylmenaquinol + S-adenosyl-L-methionine = a menaquinol + S-adenosyl-L-homocysteine + H(+) [RHEA:42640]
  a 2-methoxy-6-(all-trans-polyprenyl)benzene-1,4-diol + S-adenosyl-L-methionine = a 5-methoxy-2-methyl-3-(all-trans-polyprenyl)benzene-1,4-diol + S-adenosyl-L-homocysteine + H(+) [RHEA:28286]
